Glyoxylate and dicarboxylate metabolism in Methylotenera versatilis 301
Subsystem of EMBL GEMs Methylotenera versatilis 301, a genome-scale metabolic model of Methylotenera versatilis 301. It holds 3 reactions and 3 genes.
The model file names no subsystems; reactions are grouped by the subsystem or pathway that their identifiers have in BiGG, VMH, KEGG or MetaCyc, so a group may be only a fragment of its pathway.

1. Glycolate oxidase (GLYCTO1), EC 1.1.3.15
   Glycolate + O2 → Glyoxylate + Hydrogen peroxide  (cytosol)
   Genes: WP_013147199.1

2. Glyoxylate oxidase (GLXO1)
   Glyoxylate + H2O + NAD+ → 2 H+ + NADH + Oxalate  (cytosol)
   Genes: WP_013147604.1

3. Glycine oxidase (GLYO1), EC 1.4.3.19, 1.4.3.3
   Glycine + H2O + O2 → Glyoxylate + Hydrogen peroxide + Ammonium  (cytosol)
   Genes: WP_013146941.1